One subsystem of Methylocystis_hirsuta (SergioBordel/ModelsMethanotrophs), a genome-scale metabolic model of Methylocystis hirsuta: 3 reactions and 2 genes.
The model file names no subsystems; reactions are grouped by the subsystem or pathway that their identifiers have in BiGG, VMH, KEGG or MetaCyc, so a group may be only a fragment of its pathway.

1. trans-3-Chloro-2-propene-1-ol:NAD+ oxidoreductase, EC 1.1.1.1
   NAD + trans-3-Chloro-2-propene-1-ol <-> NADH + H+ + 3-Chloroallyl aldehyde  (cytosol_0)
   Genes: 369798.4.peg.2028 or 369798.4.peg.3801 or 369798.4.peg.2028 or 369798.4.peg.3801

2. cis-3-Chloro-2-propene-1-ol:NAD+ oxidoreductase, EC 1.1.1.1
   NAD + cis-3-Chloro-2-propene-1-ol <-> NADH + H+ + cis-3-Chloroallyl aldehyde  (cytosol_0)
   Genes: 369798.4.peg.2028 or 369798.4.peg.3801 or 369798.4.peg.2028 or 369798.4.peg.3801

3. dichloromethane chloride lyase adding H2O chloride hydrolysing formaldehyde forming, EC 4.5.1.3
   H2O + Dichloromethane <-> Formaldehyde + 2 H+ + 2 Cl-  (cytosol_0)

Genes: 369798.4.peg.2028, 369798.4.peg.3801

Subsystem: Chloroalkane and chloroalkene degradation